MapMan bin: Vesicle trafficking > post-Golgi trafficking > vesicle tethering > Golgin-mediated tethering > golgin (GC5/TMF)
Species: Physcomitrium patens
Database: MapMan bin assignment (PLAZA 5.0)
Identifier: 22.3.4.10.6
Parent bin: Vesicle trafficking > post-Golgi trafficking > vesicle tethering > Golgin-mediated tethering

Genes assigned to this bin (2):
- LOC112289750 (golgin candidate 5)
- Pp3c4_15860
